L-histidine biosynthesis in Brachyspira pilosicoli 95/1000

Class: Amino-acid biosynthesis. Proteins placed by automatic annotation (unreviewed entries).

Sub-pathway: L-histidine from 5-phospho-alpha-D-ribose 1-diphosphate
Step 8 of 9: histidinol-phosphatase (EC 3.1.3.15). Genes: BP951000_0752 (D8IC77), BP951000_0892 (D8ICL7)
  L-histidinol phosphate + H2O = L-histidinol + phosphate [RHEA:14465]
